Putative Transporters in Methylomonas denitrificans FJG1
Subsystem of EMBL GEMs Methylomonas denitrificans FJG1, a genome-scale metabolic model of Methylomonas denitrificans FJG1. It holds 3 reactions and 1 gene.
The model file names no subsystems; reactions are grouped by the subsystem or pathway that their identifiers have in BiGG, VMH, KEGG or MetaCyc, so a group may be only a fragment of its pathway.

- Cyanate [extracellular space] + H+ [extracellular space] -> Cyanate [cytosol] + H+ [cytosol]. Cyanate transport via proton symport, no gene assigned.
- D-Galactarate [extracellular space] + H+ [extracellular space] <-> D-Galactarate [cytosol] + H+ [cytosol]. D-galactarte transport via proton symport, reversible, no gene assigned.
- H+ [extracellular space] + Phenylpropanoate [extracellular space] <-> H+ [cytosol] + Phenylpropanoate [cytosol]. 3-phenylpropionate transport via proton symport, reversible, encoded by WP_036273365.1.